MapMan bin: RNA processing > organelle machinery > post-transcriptional gene expression regulation > plastidial transcript stability factor (HCF152)
Species: Marchantia polymorpha
Database: MapMan bin assignment (PLAZA 5.0)
Identifier: 16.11.5.4
Parent bin: RNA processing > organelle machinery > post-transcriptional gene expression regulation

Genes assigned to this bin (1):
- Mapoly0019s0086
